A KEGG organism pathway
Organism: Pirellula sp. SH-Sr6A (Prokaryotes > Bacteria > Planctomycetota > Pirellula)
Genes are placed on KEGG's reference pathway by orthology. The organism may not use every step.

Reactions:
  Squalene <=> Diploptene (R07322, EC 5.4.99.17). Catalysed by squalene-hopene/tetraprenyl-beta-curcumene cyclase: VN12_10680.
  Squalene => Diplopterol. Squalene + H2O <=> Diplopterol (R07323, EC 4.2.1.129). Catalysed by squalene-hopene/tetraprenyl-beta-curcumene cyclase: VN12_10680.

Name of this pathway: Sesquiterpenoid and triterpenoid biosynthesis - Pirellula sp. SH-Sr6A
KEGG pathway pir00909
Class: Metabolism > Metabolism of terpenoids and polyketides
